# Protein export - Acidihalobacter aeolianus
KEGG pathway aaeo03060
Organism: Acidihalobacter aeolianus (Prokaryotes > Bacteria > other Gammaproteobacteria > Acidihalobacter)
Genes are placed on KEGG's reference pathway by orthology. The organism may not use every step.
Class: Genetic Information Processing > Folding, sorting and degradation

[Genes]
* BJI67_11365: preprotein translocase subunit SecY [K03076]
* BJI67_11530: preprotein translocase subunit SecE [K03073]
* BJI67_09835: preprotein translocase subunit SecG [K03075]
* BJI67_07115: protein-export membrane protein SecD [K03072]
* BJI67_07120: protein-export membrane protein SecF [K03074]
* BJI67_07110: preprotein translocase subunit YajC [K03210]
* BJI67_15700: membrane protein insertase YidC [K03217]
* BJI67_13320: preprotein translocase subunit SecA [K03070; EC 7.4.2.8]
* BJI67_01155: protein-export chaperone SecB [K03071]
* BJI67_10910: signal recognition particle protein [K03106; EC 3.6.5.4]
* BJI67_14660: signal recognition particle-docking protein FtsY [K03110]
* BJI67_14900: preprotein translocase [K03116]
* BJI67_14895: twin arginine-targeting protein translocase TatB [K03117]
* BJI67_14890: twin arginine-targeting protein translocase TatC [K03118]
* BJI67_09485: signal peptidase I [K03100; EC 3.4.21.89]
* BJI67_00540: signal peptidase II [K03101; EC 3.4.23.36]
